beta-Alanine metabolism in Penicillium chrysogenum
Subsystem of Penicillium chrysogenum genome-scale model (ModelSEED/ModelSEEDDatabase), a genome-scale metabolic model of Penicillium chrysogenum. It holds 7 reactions.

- 4-aminobutanal + H2O + NAD(+) → gamma-aminobutyrate + NADH in the cytosol. 4-aminobutanal:NAD+ 1-oxidoreductase (EC 1.2.1.3), no gene assigned.
- H2O + lactaldehyde + NAD(+) ⇌ (S)-lactate + NADH in the cytosol. NAD-dependent aldehyde dehydrogenase (EC 1.2.1.3), no gene assigned.
- 3-aminopropanal + H2O + NAD(+) → beta-alanine + NADH in the cytosol. 3-aminopropanal:NAD+ oxidoreductase (EC 1.2.1.3), no gene assigned.
- H2O + lactaldehyde + NAD(+) ⇌ (S)-lactate + NADH in the mitochondria. NAD-dependent aldehyde dehydrogenase (EC 1.2.1.3), no gene assigned.
- NADPH + uracil → 5,6-dihydrouracil + NADP(+) in the cytosol. 5,6-dihydrouracil:NADP+ oxidoreductase (EC 1.3.1.2), no gene assigned.
- 5,6-dihydrouracil + H2O → N-carbamoyl-beta-alanine in the cytosol. 5,6-dihydrouracil amidohydrolase (EC 3.5.2.2), no gene assigned.
- H2O + N-carbamoyl-beta-alanine → beta-alanine + CO2 + NH3 in the cytosol. N-carbamoyl-beta-alanine amidohydrolase (EC 3.5.1.6), no gene assigned.